MapMan bin: RNA biosynthesis > RNA polymerase II-dependent transcription > RNA polymerase-II phosphorylation/dephosphorylation > CTDK-I protein kinase complex > T-class cyclin regulatory component
Species: Helianthus annuus
Database: MapMan bin assignment (PLAZA 5.0)
Identifier: 15.3.2.1.2
Parent bin: RNA biosynthesis > RNA polymerase II-dependent transcription > RNA polymerase-II phosphorylation/dephosphorylation > CTDK-I protein kinase complex

Genes assigned to this bin (3):
- HanXRQChr17g0537651
- HanXRQChr06g0172701
- HanXRQChr13g0413231
